Peptidoglycan recycling in Olivibacter domesticus

Class: Cell wall biogenesis. Proteins placed by automatic annotation (unreviewed entries).

Member: anhydro-N-acetylmuramic acid kinase (EC 2.7.1.170). Genes: anmK (SAMN05661044_02733, A0A1H7QVD8)
  1,6-anhydro-N-acetyl-beta-muramate + ATP + H2O = N-acetyl-D-muramate 6-phosphate + ADP + H(+) [RHEA:24952]
